Isoleucine biosynthesis from threonine

Organism: Chondrus crispus
Source: Plant Reactome R-CCR-1119460; GO: L-isoleucine biosynthetic process (GO:1901705)

Inferred computationally, by protein orthology, from the curated rice pathway; names of forms and residue numbers follow that pathway's proteins.

Parent pathway: Amino acid biosynthesis

Steps in order:

1. ketol-acid reductoisomerase
Inputs: 2-aceto-2-hydroxy-butyrate + NADPH + H+
Outputs: 2,3-dihydroxy-3-methylvalerate + NADP+
Takes place in: cytosol
Catalysed by: CHC_T00008929001, ketol-acid reductoisomerase activity (EC 1.1.1.86)
Where:
  2-aceto-2-hydroxy-butyrate = (S)-2-acetyl-2-hydroxybutanoic acid
  2,3-dihydroxy-3-methylvalerate = (2R,3R)-2,3-dihydroxy-3-methylpentanoic acid
Next: step 2

2. dihydroxy-acid dehydratase
Inputs: 2,3-dihydroxy-3-methylvalerate
Outputs: 2-keto-3-methyl-valerate + H2O
Takes place in: cytosol
Catalysed by: CHC_T00009385001, dihydroxy-acid dehydratase activity (EC 4.2.1.9)
Where:
  2-keto-3-methyl-valerate = (S)-3-methyl-2-oxovaleric acid
Next: step 3

3. branched-chain amino acid aminotransferase
Inputs: 2-keto-3-methyl-valerate + L-Glu
Outputs: L-Ile + 2OG
Takes place in: cytosol
Catalysed by: CHC_T00003864001, branched-chain-amino-acid:2-oxoglutarate transaminase activity (EC 2.6.1.42)
Where:
  L-Glu = L-glutamate(1-)
  L-Ile = L-isoleucine zwitterion
  2OG = 2-oxoglutarate(2-)

Members (3): CHC_T00003864001, CHC_T00008929001, CHC_T00009385001